Organism: Chondrus crispus
Source: MapMan bin assignment (Mercator4 X4, Ensembl Plants 39)

Genes assigned to this bin (1):
- CHC_T00002497001 (hypothetical protein)

MapMan bin: Protein biosynthesis > cytosolic ribosome > small subunit (SSU) > SSU proteome > RPS10 component
Identifier: 17.1.2.1.11
Parent bin: Protein biosynthesis > cytosolic ribosome > small subunit (SSU) > SSU proteome
